Organism: Paraflavitalea soli 5GH32-13, genome GCF_003555545.1 (Bacteroidota); 11 of 12 orthologous groups of one pathway present.

- MetL1, Aspartate kinase (COG0527; EC 2.7.2.4): D3H65_RS11375 (WP_119050426.1, 423 aa), D3H65_RS16535 (WP_245999516.1, 437 aa), D3H65_RS29100 (WP_119053670.1, 814 aa)
  L-aspartate + ATP = 4-phospho-L-aspartate + ADP
- Asd, Aspartate-semialdehyde dehydrogenase (COG0136; EC 1.2.1.11): D3H65_RS24295 (WP_119052792.1, 335 aa)
  L-aspartate 4-semialdehyde + phosphate + NADP(+) = 4-phospho-L-aspartate + NADPH + H(+)
- DapA, 4-hydroxy-tetrahydrodipicolinate synthase (COG0329; EC 4.3.3.7): D3H65_RS00930 (WP_119048460.1, 311 aa), D3H65_RS00945 (WP_119048462.1, 313 aa), D3H65_RS12365 (WP_119050611.1, 311 aa), D3H65_RS16070 (WP_119051288.1, 293 aa)
  L-aspartate 4-semialdehyde + pyruvate = (2S,4S)-4-hydroxy-2,3,4,5-tetrahydrodipicolinate + H2O + H(+)
- DapB, 4-hydroxy-tetrahydrodipicolinate reductase (COG0289; EC 1.17.1.8): D3H65_RS17795 (WP_119051601.1, 238 aa)
  (1) (S)-2,3,4,5-tetrahydrodipicolinate + NAD(+) + H2O = (2S,4S)-4-hydroxy-2,3,4,5-tetrahydrodipicolinate + NADH + H(+). (2) (S)-2,3,4,5-tetrahydrodipicolinate + NADP(+) + H2O = (2S,4S)-4-hydroxy-2,3,4,5-tetrahydrodipicolinate + NADPH + H(+)
- DapD, Tetrahydrodipicolinate N-succinyltransferase (COG2171; EC 2.3.1.117): D3H65_RS30420 (WP_119053920.1, 270 aa)
  (S)-2,3,4,5-tetrahydrodipicolinate + succinyl-CoA + H2O = (S)-2-succinylamino-6-oxoheptanedioate + CoA
- AbgB, N-acetyldiaminopimelate deacetylase (COG1473; EC 3.5.1.47): D3H65_RS03285 (WP_211345613.1, 539 aa), D3H65_RS05150 (WP_119054394.1, 446 aa), D3H65_RS18220 (WP_119051681.1, 396 aa)
  N-acetyl-(2S,6S)-2,6-diaminopimelate + H2O = (2S,6S)-2,6-diaminopimelate + acetate
- DapF, Diaminopimelate epimerase (COG0253; EC 5.1.1.7): D3H65_RS01295 (WP_119048528.1, 261 aa)
  (2S,6S)-2,6-diaminopimelate = meso-2,6-diaminopimelate
- LysA, Diaminopimelate decarboxylase (COG0019; EC 4.1.1.20): D3H65_RS18820 (WP_119051788.1, 404 aa)
  meso-2,6-diaminopimelate + H(+) = L-lysine + CO2
- ARO8, 2-aminoadipate aminotransferase (COG1167; EC 2.6.1.39): D3H65_RS04415 (WP_162915403.1, 486 aa), D3H65_RS04855 (WP_119054388.1, 472 aa), D3H65_RS18880 (WP_119051800.1, 479 aa), D3H65_RS21110 (WP_119052217.1, 495 aa), D3H65_RS21655 (WP_119052319.1, 447 aa)
  L-2-aminoadipate + 2-oxoglutarate = 2-oxoadipate + L-glutamate
- LysX, LysW-2-aminoadipate ligase (COG0189; EC 6.3.2.43): D3H65_RS10260 (WP_119050223.1, 330 aa), D3H65_RS10265 (WP_119050224.1, 320 aa), D3H65_RS31815 (WP_119054174.1, 317 aa)
  [amino-group carrier protein]-C-terminal-L-glutamate + L-2-aminoadipate + ATP = [amino-group carrier protein]-C-terminal-N-(1,4-dicarboxybutan-1-yl)-L-glutamine + ADP + phosphate + H(+)
- Saccharopine reductase, EC 1.5.1.10 (COG1748): D3H65_RS03845 (WP_119048995.1, 502 aa), D3H65_RS04430 (WP_119049106.1, 355 aa)
Not found in this genome: Lys2b (COG3320)

Pathway or system: Lysine biosynthesis.
